Organism: Stenotrophomonas tumulicola. Proteins placed by automatic annotation (unreviewed entries).

Member: phosphogluconate dehydratase (EC 4.2.1.12). Genes: edd (H4O11_02120, A0A7W3IHH2)
  6-phospho-D-gluconate = 2-dehydro-3-deoxy-6-phospho-D-gluconate + H2O [RHEA:17277]

Pathway: Entner-Doudoroff pathway (carbohydrate metabolism) in Stenotrophomonas tumulicola.
